Phytoene biosynthesis in Aspergillus ellipticus CBS 707.79

Class: Carotenoid biosynthesis. Proteins placed by automatic annotation (unreviewed entries).

Sub-pathway: all-trans-phytoene from geranylgeranyl diphosphate
Step 1 of 1: 15-cis-phytoene synthase (EC 2.5.1.32); lycopene beta-cyclase (EC 5.5.1.19). Genes: BO71DRAFT_325152 (A0A319ETP7)
  2 (2E,6E,10E)-geranylgeranyl diphosphate = 15-cis-phytoene + 2 diphosphate [RHEA:34475]
  all-trans-lycopene = gamma-carotene [RHEA:32219]
  gamma-carotene = all-trans-beta-carotene [RHEA:32239]
